A KEGG organism pathway
Organism: Oligella ureolytica (Prokaryotes > Bacteria > Betaproteobacteria > Oligella)
Genes are placed on KEGG's reference pathway by orthology. The organism may not use every step.

Interactions and regulation (reference wiring, genes placed by orthology)
* ptsP activates I6G29_01025 [ptsH] by phosphorylation.
* I6G29_01025 [ptsH] activates I6G29_01030 [manXa] by phosphorylation.
* I6G29_01030 [manXa] is linked to D-Mannose 6-phosphate (relation type not given).
* D-Mannose is linked to I6G29_01030 [manXa] (relation type not given).
* Nitrogen is linked to ptsN (relation type not given).

Genes
* ptsP (I6G29_01020): phosphoenolpyruvate--protein phosphotransferase [K08483; EC 2.7.3.9]
* I6G29_01025: HPr family phosphocarrier protein [K02784]
* I6G29_01030: hypothetical protein [K02793; EC 2.7.1.191]
* ptsN (I6G29_05635): PTS IIA-like nitrogen regulatory protein PtsN [K02806; EC 2.7.1.-]

This pathway is Phosphotransferase system (PTS) - Oligella ureolytica.
KEGG pathway oue02060
Class: Environmental Information Processing > Membrane transport
